Nitrogen metabolism in Letharia columbiana

Class: Energy metabolism. Proteins placed by automatic annotation (unreviewed entries).

Member: glutamate synthase (NADH) (EC 1.4.1.14). Genes: HO173_009620 (A0A8H6FPD7)
  2 L-glutamate + NAD(+) = L-glutamine + 2-oxoglutarate + NADH + H(+) [RHEA:13753]
